A KEGG organism pathway
Organism: Solanum tuberosum (potato) (Eukaryotes > Plants > Eudicots > Nightshade family)
Projected from a reference pathway through KEGG orthologs, so not all of it need apply to this organism.

[Reaction sequence 1]
1) L-Ornithine <=> L-Glutamate 5-semialdehyde. L-Ornithine + 2-Oxoglutarate <=> L-Glutamate 5-semialdehyde + L-Glutamate (R00667, EC 2.6.1.13). Catalysed by ornithine--oxo-acid transaminase: 102582999.
2) L-Glutamate 5-semialdehyde <=> (S)-1-Pyrroline-5-carboxylate. L-Glutamate 5-semialdehyde <=> (S)-1-Pyrroline-5-carboxylate + H2O (R03314). Non-enzymatic.
3) (S)-1-Pyrroline-5-carboxylate <=> L-Proline. L-Proline + NAD+ <=> (S)-1-Pyrroline-5-carboxylate + NADH + H+ (R01248, EC 1.5.1.2). Catalysed by pyrroline-5-carboxylate reductase: 102593772. Alternatively: L-Proline + NADP+ <=> (S)-1-Pyrroline-5-carboxylate + NADPH + H+ (R01251, EC 1.5.1.2). Catalysed by pyrroline-5-carboxylate reductase: 102593772.
4) L-Proline => (S)-1-Pyrroline-5-carboxylate. L-Proline + Quinone <=> (S)-1-Pyrroline-5-carboxylate + Hydroquinone (R01253, EC 1.5.5.2). Catalysed by proline dehydrogenase: 102588395, 102588726.

[Reaction sequence 2]
1) L-Glutamate => L-Glutamyl 5-phosphate. ATP + L-Glutamate <=> ADP + L-Glutamyl 5-phosphate (R00239, EC 2.7.2.11). Catalysed by delta-1-pyrroline-5-carboxylate synthetase: 102594541, 102582423.
2) L-Glutamyl 5-phosphate => L-Glutamate 5-semialdehyde. L-Glutamate 5-semialdehyde + Orthophosphate + NADP+ <=> L-Glutamyl 5-phosphate + NADPH + H+ (R03313, EC 1.2.1.41). Catalysed by delta-1-pyrroline-5-carboxylate synthetase: 102594541, 102582423.
3) L-Glutamate 5-semialdehyde <=> (S)-1-Pyrroline-5-carboxylate. L-Glutamate 5-semialdehyde <=> (S)-1-Pyrroline-5-carboxylate + H2O (R03314). Non-enzymatic.
4) (S)-1-Pyrroline-5-carboxylate <=> L-Proline. Reaction R01251 (102593772), as in step 3 of reaction sequence 1.

[Reaction sequence 3]
1) L-Arginine => L-Ornithine. L-Arginine + H2O <=> L-Ornithine + Urea (R00551, EC 3.5.3.1). Catalysed by arginase: 102601935, 102601598.
2) L-Ornithine => Putrescine. L-Ornithine <=> Putrescine + CO2 (R00670, EC 4.1.1.17). Catalysed by ornithine decarboxylase: 102584472.

[Reaction sequence 4 (genes listed for only part of it)]
1) L-Arginine => Agmatine. L-Arginine <=> Agmatine + CO2 (R00566, EC 4.1.1.19). Catalysed by arginine decarboxylase: 102596487, 102600980.
2) Agmatine => Putrescine. Reaction R01157. No gene is listed for this step.
3) New starting compound: S-Adenosyl-L-methionine => S-Adenosylmethioninamine. S-Adenosyl-L-methionine + H+ <=> S-Adenosylmethioninamine + CO2 (R00178, EC 4.1.1.50). Catalysed by S-adenosylmethionine decarboxylase: 102606123, AdoMetDC (102601725), 102595539, 102596192, 102589057.
4) S-Adenosylmethioninamine + Putrescine => Spermidine. S-Adenosylmethioninamine + Putrescine <=> 5'-Methylthioadenosine + Spermidine (R01920, EC 2.5.1.16). Catalysed by spermidine synthase: 102582757, SpdSy (102587738), 102598287, 102597964, 102586756.

[Further reactions]
  N4-Acetylaminobutanal => 4-Acetamidobutanoate. N4-Acetylaminobutanal + NAD+ + H2O <=> 4-Acetamidobutanoate + NADH + H+ (R05050, EC 1.2.1.3). Catalysed by aldehyde dehydrogenase (NAD+): 102591315, 102591095, 102587253, 102601322, 102588058, 102597448, 102596127, 102600419; aldehyde dehydrogenase family 7 member A1: 102598345.
  L-Glutamate 5-semialdehyde => L-Glutamate. L-Glutamate 5-semialdehyde + NADP+ + H2O <=> L-Glutamate + NADPH + H+ (R13148, EC 1.2.1.88). Catalysed by 1-pyrroline-5-carboxylate dehydrogenase: 102588923.
  L-Arginine => N(omega)-Hydroxyarginine. L-Arginine + Oxygen + NADPH + H+ <=> N(omega)-Hydroxyarginine + NADP+ + H2O (R00558, EC 1.14.13.39). Catalysed by nitric oxide-associated protein 1, plant: 102577659.
  N(omega)-Hydroxyarginine => Nitric oxide. NADPH + 2 N(omega)-Hydroxyarginine + 2 Oxygen + H+ <=> NADP+ + 2 Nitric oxide + 2 L-Citrulline + 2 H2O (R00111, EC 1.14.13.39). Catalysed by nitric oxide-associated protein 1, plant: 102577659.
  4-Guanidinobutanamide => 4-Guanidinobutanoate. 4-Guanidinobutanamide + H2O <=> 4-Guanidinobutanoate + Ammonia (R03180, EC 3.5.1.4). Catalysed by amidase: 102592174, 102579686, 102584904.
  Agmatine => N-Carbamoylputrescine. Agmatine + H2O <=> N-Carbamoylputrescine + Ammonia (R01416, EC 3.5.3.12). Catalysed by agmatine deiminase: 102601245.
  N-Carbamoylputrescine => Putrescine. N-Carbamoylputrescine + H2O <=> Putrescine + CO2 + Ammonia (R01152, EC 3.5.1.53). Catalysed by N-carbamoylputrescine amidase: CPA (102600318).
  4-Aminobutyraldehyde => 4-Aminobutanoate. 4-Aminobutyraldehyde + NADP+ + H2O <=> 4-Aminobutanoate + NADPH + H+ (R01986, EC 1.2.1.3). Catalysed by aldehyde dehydrogenase (NAD+): 102591315, 102591095, 102587253, 102601322, 102588058, 102597448, 102596127, 102600419; aldehyde dehydrogenase family 7 member A1: 102598345.
  4-Aminobutyraldehyde => 4-Aminobutanoate. 4-Aminobutyraldehyde + NAD+ + H2O <=> 4-Aminobutanoate + NADH + H+ (R02549, EC 1.2.1.3). Catalysed by aldehyde dehydrogenase (NAD+): 102591315, 102591095, 102587253, 102601322, 102588058, 102597448, 102596127, 102600419; aldehyde dehydrogenase family 7 member A1: 102598345.
  Spermidine => 4-Aminobutyraldehyde. Spermidine + Oxygen + H2O <=> 1,3-Diaminopropane + 4-Aminobutyraldehyde + Hydrogen peroxide (R01914, EC 1.5.3.14). Catalysed by polyamine oxidase: 102581392.
  Spermine => Spermidine. Spermine + Oxygen + H2O <=> Spermidine + 3-Aminopropanal + Hydrogen peroxide (R09076, EC 1.5.3.16, 1.5.3.17). Catalysed by spermine oxidase: 102597076, 102605774, 102579310, 102603548; polyamine oxidase: 102581392; polyamine oxidase: 102594410, 102605222, 102591553, 102598184.
  Spermidine => Putrescine. Spermidine + Oxygen + H2O <=> Putrescine + 3-Aminopropanal + Hydrogen peroxide (R09077, EC 1.5.3.17). Catalysed by polyamine oxidase: 102594410, 102605222, 102591553, 102598184.
  L-Glutamate 5-semialdehyde => L-Glutamate. L-Glutamate 5-semialdehyde + NAD+ + H2O <=> L-Glutamate + NADH + H+ (R00245, EC 1.2.1.88). Catalysed by 1-pyrroline-5-carboxylate dehydrogenase: 102588923.
  (S)-1-Pyrroline-5-carboxylate => L-Glutamate. (S)-1-Pyrroline-5-carboxylate + NAD+ + 2 H2O <=> L-Glutamate + NADH + H+ (R00707, EC 1.2.1.88). Catalysed by 1-pyrroline-5-carboxylate dehydrogenase: 102588923.
  L-Proline => Hydroxyproline. L-Proline + 2-Oxoglutarate + Oxygen <=> Hydroxyproline + Succinate + CO2 (R01252, EC 1.14.11.2). Catalysed by prolyl 4-hydroxylase: 102580816, 102578911, 102605813, 102591988, 102603525, 102591537, 102581670, 102579923, 102599198, 102587844, 102593414, 102604428, 102596044.
  L-1-Pyrroline-3-hydroxy-5-carboxylate => Hydroxyproline. Hydroxyproline + NAD+ <=> L-1-Pyrroline-3-hydroxy-5-carboxylate + NADH + H+ (R03291, EC 1.5.1.2). Catalysed by pyrroline-5-carboxylate reductase: 102593772.
  L-1-Pyrroline-3-hydroxy-5-carboxylate => Hydroxyproline. Hydroxyproline + NADP+ <=> L-1-Pyrroline-3-hydroxy-5-carboxylate + NADPH + H+ (R03293, EC 1.5.1.2). Catalysed by pyrroline-5-carboxylate reductase: 102593772.
  L-4-Hydroxyglutamate semialdehyde => L-erythro-4-Hydroxyglutamate. L-erythro-4-Hydroxyglutamate + NADH + H+ <=> L-4-Hydroxyglutamate semialdehyde + NAD+ + H2O (R05051, EC 1.2.1.88). Catalysed by 1-pyrroline-5-carboxylate dehydrogenase: 102588923.
  L-erythro-4-Hydroxyglutamate => (4R)-4-Hydroxy-2-oxoglutarate. L-erythro-4-Hydroxyglutamate + 2-Oxoglutarate <=> (4R)-4-Hydroxy-2-oxoglutarate + L-Glutamate (R05052, EC 2.6.1.1). Catalysed by aspartate aminotransferase, chloroplastic: 102605614; aspartate aminotransferase, cytoplasmic: 102579446, 102589321; aspartate aminotransferase, mitochondrial: 102591539, 102605189.
  L-1-Pyrroline-3-hydroxy-5-carboxylate => L-erythro-4-Hydroxyglutamate. L-1-Pyrroline-3-hydroxy-5-carboxylate + NAD+ + 2 H2O <=> L-erythro-4-Hydroxyglutamate + NADH + H+ (R04444, EC 1.2.1.88). Catalysed by 1-pyrroline-5-carboxylate dehydrogenase: 102588923.
  L-1-Pyrroline-3-hydroxy-5-carboxylate => L-erythro-4-Hydroxyglutamate. L-1-Pyrroline-3-hydroxy-5-carboxylate + NADP+ + 2 H2O <=> L-erythro-4-Hydroxyglutamate + NADPH + H+ (R04445, EC 1.2.1.88). Catalysed by 1-pyrroline-5-carboxylate dehydrogenase: 102588923.
  Peptide => L-Proline. Peptide + H2O <=> L-Proline + Peptide (R00135, EC 3.4.11.5). Catalysed by proline iminopeptidase: 102589237.

This pathway is Arginine and proline metabolism - Solanum tuberosum (potato).
KEGG pathway sot00330
Class: Metabolism > Amino acid metabolism

[Modules complete in this genome]
  Polyamine biosynthesis, arginine => ornithine => putrescine (M00134)
  Proline biosynthesis, glutamate => proline (M00015)
  Proline degradation, proline => glutamate (M00970)
  Proline metabolism (M00972)
